Alpha-ribazole biosynthesis in Thiemannella venezuelensis

Class: Nucleoside biosynthesis. Proteins placed by automatic annotation (unreviewed entries).

Sub-pathway: alpha-ribazole from 5,6-dimethylbenzimidazole
Step 1 of 2: nicotinate-nucleotide--dimethylbenzimidazole phosphoribosyltransferase (EC 2.4.2.21). Genes: cobT (FHS22_001847, A0A841D554)
  5,6-dimethylbenzimidazole + nicotinate beta-D-ribonucleotide = alpha-ribazole 5'-phosphate + nicotinate + H(+) [RHEA:11196]
